Metabolic network seed_Seed99287_1 of Salmonella typhimurium (strain LT2 / SGSC1412 / ATCC 700720): one group of reactions.

- L-Proline:NADP+ 5-oxidoreductase (rxn00931): L-proline + NADP(+) <=> (S)-1-pyrroline-5-carboxylate + NADPH + 2 H(+) [cytoplasm]. Genes: peg.372
- L-Proline:NAD+ 5-oxidoreductase (rxn00929): L-proline + NAD(+) <=> NADH + (S)-1-pyrroline-5-carboxylate + 2 H(+) [cytoplasm]. Genes: peg.372
- 5-methyltetrahydrofolate:NAD+ oxidoreductase (rxn04954): NADH + (6R)-5,10-methylene-5,6,7,8-tetrahydrofolate + H(+) <=> (6S)-5-methyl-5,6,7,8-tetrahydrofolate + NAD(+) [cytoplasm]. Genes: peg.3959
- 5-methyltetrahydrofolate:NADP+ oxidoreductase (rxn00910): (6R)-5,10-methylene-5,6,7,8-tetrahydrofolate + NADPH + H(+) <=> (6S)-5-methyl-5,6,7,8-tetrahydrofolate + NADP(+) [cytoplasm]. Genes: peg.3959
- trans-4-Hydroxy-L-proline:(acceptor) oxidoreductase (rxn02359): FADH2 + 3 H(+) + (3R,5S)-1-pyrroline-3-hydroxy-5-carboxylate <=> FAD + trans-4-hydroxy-L-proline [cytoplasm]. Genes: peg.4533
- 5,6,7,8-tetrahydrobiopterin:NAD+ oxidoreductase (rxn01313): NADH + H(+) + (6R)-L-erythro-6,7-dihydrobiopterin <=> (6R)-L-erythro-5,6,7,8-tetrahydrobiopterin + NAD(+) [cytoplasm]. Genes: peg.558
- 5,6,7,8-tetrahydrobiopterin:NADP+ oxidoreductase (rxn01314): (6R)-L-erythro-5,6,7,8-tetrahydrobiopterin + NADP(+) <=> NADPH + H(+) + (6R)-L-erythro-6,7-dihydrobiopterin [cytoplasm]. Genes: peg.558
- 5,10-methylenetetrahydrofolate:NADP+ oxidoreductase (rxn00907): (6R)-5,10-methylene-5,6,7,8-tetrahydrofolate + NADP(+) <=> (6R)-5,10-methenyltetrahydrofolate + NADPH [cytoplasm]. Genes: peg.527
- 5,6,7,8-tetrahydrofolate:NADP+ oxidoreductase (rxn00686): (6S)-5,6,7,8-tetrahydrofolate + NADP(+) <=> NADPH + H(+) + 7,8-dihydrofolate [cytoplasm]. Genes: peg.86
- Proline dehydrogenase (rxn09188): FADH2 + (S)-1-pyrroline-5-carboxylate + 3 H(+) <=> L-proline + FAD [cytoplasm]. Genes: peg.4533
- FMNH2:NADP+ oxidoreductase (rxn03975): FMN + NADPH => FMNH2 + NADP(+) + H(+) [cytoplasm]. Genes: peg.837
- dihydrofolate:NADP+ oxidoreductase (rxn01602): NADP(+) + 7,8-dihydrofolate <=> NADPH + H(+) + folate [cytoplasm]. Genes: peg.86

Group: Oxidoreductases: acting on the CH-NH group of donors (EC 1.5)
